N-acetylmuramate degradation in Planktothrix rubescens CCAP 1459/22

Class: Amino-sugar metabolism. Proteins placed by automatic annotation (unreviewed entries).

Member: N-acetylmuramic acid 6-phosphate etherase (EC 4.2.1.126). Genes: murQ (PLAN_40226, A0A6J7ZM23)
  N-acetyl-D-muramate 6-phosphate + H2O = N-acetyl-D-glucosamine 6-phosphate + (R)-lactate [RHEA:26410]
